TPI1: predicted functional interactions
Reactome functional interaction network. Organism: Homo sapiens.

- TPI1 has a predicted functional interaction (classifier score) with ALDOA (0.95), ENO1 (0.94), ENO2 (0.98), ENO3 (0.97), GAPDH (0.89), GOT1 (0.92), GPI (0.99), LDHA (0.94), PFKP (0.89), PGAM1 (0.95), PGK1 (0.99), PGM1 (0.94), SOD1 (0.90), TALDO1 (0.93), TKT (0.96).